Chorismate biosynthesis in Alteromonas mediterranea DE

Class: Metabolic intermediate biosynthesis. Proteins placed by automatic annotation (unreviewed entries).

Sub-pathway: chorismate from D-erythrose 4-phosphate and phosphoenolpyruvate
Step 1 of 7: 3-deoxy-7-phosphoheptulonate synthase (EC 2.5.1.54). Genes: MADE_000001021080 (T2DL16)
  D-erythrose 4-phosphate + phosphoenolpyruvate + H2O = 7-phospho-2-dehydro-3-deoxy-D-arabino-heptonate + phosphate [RHEA:14717]
Step 2 of 7: 3-dehydroquinate synthase (EC 4.2.3.4). Genes: aroB (MADE_1002560, F2G6J1)
  7-phospho-2-dehydro-3-deoxy-D-arabino-heptonate = 3-dehydroquinate + phosphate [RHEA:21968]
Step 3 of 7: 3-dehydroquinate dehydratase (EC 4.2.1.10). Genes: aroQ (MADE_1019655, F2GAT9)
  3-dehydroquinate = 3-dehydroshikimate + H2O [RHEA:21096]
Step 6 of 7: 3-phosphoshikimate 1-carboxyvinyltransferase (EC 2.5.1.19). Genes: aroA (MADE_000001022115, T2DLM0)
  3-phosphoshikimate + phosphoenolpyruvate = 5-O-(1-carboxyvinyl)-3-phosphoshikimate + phosphate [RHEA:21256]
